Organism: Photobacterium jeanii. Proteins placed by automatic annotation (unreviewed entries).

Sub-pathway: protoheme from protoporphyrin-IX
Step 1 of 1: protoporphyrin ferrochelatase (EC 4.98.1.1); coproporphyrin ferrochelatase (EC 4.99.1.9). Genes: hemH (A3K86_06435, A0A178KMQ4)
  heme b + 2 H(+) = protoporphyrin IX + Fe(2+) [RHEA:22584]
  Fe-coproporphyrin III + 2 H(+) = coproporphyrin III + Fe(2+) [RHEA:49572]

Not placed at a step:
Other members. Genes: A3K86_00580 (A0A178KQW7)

Pathway: protoheme biosynthesis (porphyrin-containing compound metabolism) in Photobacterium jeanii.
